CTP biosynthesis via de novo pathway in Candidatus Glomeribacter gigasporarum BEG34

Class: Pyrimidine metabolism. Proteins placed by automatic annotation (unreviewed entries).

Sub-pathway: UDP from UMP (UMPK route)
Step 1 of 1: UMP kinase (EC 2.7.4.22). Genes: pyrH (CAGGBEG34_320042, G2JAV5)
  UMP + ATP = UDP + ADP [RHEA:24400]

Sub-pathway: CTP from UDP
Step 2 of 2: CTP synthase (glutamine hydrolyzing) (EC 6.3.4.2). Genes: pyrG (CAGGBEG34_230033, G2J9E5)
  UTP + L-glutamine + ATP + H2O = CTP + L-glutamate + ADP + phosphate + 2 H(+) [RHEA:26426]
  UTP + NH4(+) + ATP = CTP + ADP + phosphate + 2 H(+) [RHEA:16597]
  L-glutamine + H2O = L-glutamate + NH4(+) [RHEA:15889]
